Propanoate metabolism in Brachyspira alvinipulli ATCC 51933
Subsystem of EMBL GEMs Brachyspira alvinipulli ATCC 51933, a genome-scale metabolic model of Brachyspira alvinipulli ATCC 51933. It holds 3 reactions and 3 genes.
The model file names no subsystems; reactions are grouped by the subsystem or pathway that their identifiers have in BiGG, VMH, KEGG or MetaCyc, so a group may be only a fragment of its pathway.

1. Acetyl-CoA synthase (propionate) (ACS2), EC 6.2.1.17
   ATP + CoA + Propionate (n-C3:0) -> AMP + Propanoyl-CoA + Diphosphate  (cytosol)

2. Propionyl-CoA carboxylase (PPCOAC), EC 6.4.1.3
   ATP + Bicarbonate + Propanoyl-CoA -> ADP + H+ + (S)-Methylmalonyl-CoA + Phosphate  (cytosol)
   Genes: WP_028330213.1 and WP_028330215.1

3. (S)-Methylmalonate semialdehyde:NAD+ oxidoreductase (CoA-propanoylating) (MMTSAO), EC 1.2.1.27
   CoA + NAD+ + (S)-Methylmalonate semialdehyde -> CO2 + NADH + Propanoyl-CoA  (cytosol)
   Genes: WP_028329344.1

Genes: WP_028329344.1, WP_028330213.1, WP_028330215.1